Thiamine Metabolism in Aspergillus oryzae
Subsystem of pAo_NRRL_5589 (panAsp-GEM), a genome-scale metabolic model of Aspergillus oryzae. It holds 8 reactions and 4 genes.

1. Thiamine biosynthesis protein (ThiC)
   5-amino-1-(5-phospho-D-ribosyl)imidazole → 4-amino-5-hydroxymethyl-2-methylpyrimidine  (cytoplasm)

2. Hydroxymethylpyrimidine kinase, EC 2.7.1.49
   4-amino-5-hydroxymethyl-2-methylpyrimidine + ATP → ADP + 4-amino-2-methyl-5-phosphomethylpyrimidine  (cytoplasm)

3. Phosphomethylpyrimidine kinase, EC 2.7.4.7
   4-amino-2-methyl-5-phosphomethylpyrimidine + ATP → ADP + 4-amino-2-methyl-5-diphosphomethylpyrimidine  (cytoplasm)
   Genes: cluster_878

4. Hydroxyethylthiazole kinase, EC 2.5.1.3
   4-amino-2-methyl-5-diphosphomethylpyrimidine + 4-methyl-5-(2-phosphonooxyethyl)thiazole → diphosphate + thiamin monophosphate  (cytoplasm)
   Genes: cluster_4777

5. Thiamine-phosphate kinase, EC 2.7.4.16
   ATP + thiamin monophosphate ⇌ ADP + thiamin diphosphate  (cytoplasm)

6. Hydroxyethylthiazole kinase, EC 2.7.1.50
   ATP + 5-(2-hydroxyethyl)-4-methylthiazole → ADP + 4-methyl-5-(2-phosphonooxyethyl)thiazole  (cytoplasm)
   Genes: cluster_4777

7. Thiamine kinase, EC 2.7.1.89
   ATP + thiamin → ADP + thiamin monophosphate + hydrogen  (cytoplasm)

8. Thiamine pyrophosphokinase, EC 2.7.6.2
   ATP + thiamin → AMP + thiamin diphosphate + hydrogen  (cytoplasm)
   Genes: cluster_12797 or cluster_12826